Cofactor and Prosthetic Group Biosynthesis in Nitrososphaera viennensis EN76
Subsystem of KBase model GCF_000698785.1, a genome-scale metabolic model of Nitrososphaera viennensis EN76. It holds 4 reactions and 3 genes.
The model file names no subsystems; reactions are grouped by the subsystem or pathway that their identifiers have in BiGG, VMH, KEGG or MetaCyc, so a group may be only a fragment of its pathway.

1. Biotin synthase (rxn08180_c0), EC 2.8.1.6
   S-Adenosyl-L-methionine + S + Dethiobiotin => L-Methionine + H+ + BIOT + 5'-Deoxyadenosine  (cytosol)
   Genes: bioB

2. thiazole phosphate synthesis (rxn09310_c0)
   ATP + L-Tyrosine + L-Cysteine + 1-deoxy-D-xylulose5-phosphate => H2O + CO2 + PPi + AMP + L-Alanine + 2 H+ + 4-Methyl-5--2-phosphoethyl-thiazole + 4-Hydroxy-benzylalcohol  (cytosol)
   Genes: NVIE_RS13945 and NVIE_RS06675

3. S-adenosylmethione:2-demethylmenaquinone methyltransferase (rxn10094_c0)
   S-Adenosyl-L-methionine + 2-Demethylmenaquinone 8 => S-Adenosyl-homocysteine + H+ + Menaquinone 8  (cytosol)

4. 4-amino-2-methyl-5-phosphomethylpyrimidine synthetase (rxn08131_c0)
   H2O + NAD + AIR => NADH + 2 Formate + 4 H+ + 4-Amino-5-phosphomethyl-2-methylpyrimidine  (cytosol)

Genes: bioB, NVIE_RS13945, NVIE_RS06675